L-threonine biosynthesis in Ophiobolus disseminans

Class: Amino-acid biosynthesis. Proteins placed by automatic annotation (unreviewed entries).

Sub-pathway: L-threonine from L-aspartate
Step 2 of 5: aspartate-semialdehyde dehydrogenase (EC 1.2.1.11). Genes: CC86DRAFT_328474 (A0A6A6ZR67)
  L-aspartate 4-semialdehyde + phosphate + NADP(+) = 4-phospho-L-aspartate + NADPH + H(+) [RHEA:24284]
Step 3 of 5: homoserine dehydrogenase (EC 1.1.1.3). Genes: CC86DRAFT_336363 (A0A6A6ZFL0)
  L-homoserine + NADP(+) = L-aspartate 4-semialdehyde + NADPH + H(+) [RHEA:15761]
Step 4 of 5: homoserine kinase (EC 2.7.1.39). Genes: CC86DRAFT_458476 (A0A6A6ZR08)
  L-homoserine + ATP = O-phospho-L-homoserine + ADP + H(+) [RHEA:13985]

Not placed at a step:
Other members. Genes: CC86DRAFT_8091 (A0A6A7AJL1)
